Organism: Naganishia liquefaciens. Proteins placed by automatic annotation (unreviewed entries).

Sub-pathway: sirohydrochlorin from precorrin-2
Step 1 of 1: precorrin-2 dehydrogenase (EC 1.3.1.76). Genes: NliqN6_3102 (A0A8H3TU39)
  precorrin-2 + NAD(+) = sirohydrochlorin + NADH + 2 H(+) [RHEA:15613]

Pathway: siroheme biosynthesis (porphyrin-containing compound metabolism) in Naganishia liquefaciens.
